Organism: Mameliella alba KU6B, genome GCF_011405015.1 (Alphaproteobacteria); 7 of 8 orthologous groups of one pathway present.

- MET3, Sulfate adenylyltransferase small subunit (COG2046; EC 2.7.7.4): KU6B_RS24575 (WP_172431126.1, 693 aa)
- CysC, Adenylylsulfate kinase (COG0529; EC 2.7.1.25): KU6B_RS24575 (WP_172431126.1, 693 aa)
- CysH, Phosphoadenylyl sulfate (PAPS) reductase (COG0175; EC 1.8.4.8): KU6B_RS11645 (WP_229754816.1, 246 aa)
- CysJ, Sulfite reductase alpha subunit (flavoprotein) (COG0369; EC 1.8.1.2): KU6B_RS28680 (WP_172431737.1, 735 aa)
- CysI, Sulfite reductase beta subunit (hemoprotein) (COG0155; EC 1.8.1.2): KU6B_RS11650 (WP_172429834.1, 557 aa), KU6B_RS15950 (WP_252979255.1, 329 aa)
- CysE, Serine acetyltransferase (COG1045; EC 2.3.1.30): KU6B_RS11045 (WP_043143516.1, 268 aa), KU6B_RS25640 (WP_172431236.1, 163 aa)
- CysK, Cysteine synthase (COG0031; EC 2.5.1.47): KU6B_RS00490 (WP_172428628.1, 319 aa), KU6B_RS08200 (WP_172429480.1, 358 aa), KU6B_RS15210 (WP_069209822.1, 344 aa)
Not found in this genome: CysN (COG2895)

Pathway or system: Cysteine biosynthesis.
